Acetyl-CoA biosynthesis in Biomaibacter acetigenes

Class: Metabolic intermediate biosynthesis. Proteins placed by automatic annotation (unreviewed entries).

Sub-pathway: acetyl-CoA from acetate
Step 1 of 2: acetate kinase (EC 2.7.2.1). Genes: ackA (D2962_07105, A0A3G2R4U0)
  acetate + ATP = acetyl phosphate + ADP [RHEA:11352]
